D-alanine biosynthesis in Phyllobacterium bourgognense

Class: Amino-acid biosynthesis. Proteins placed by automatic annotation (unreviewed entries).

Sub-pathway: D-alanine from L-alanine
Step 1 of 1: alanine racemase (EC 5.1.1.1). Genes: C7476_10385 (A0A368YYH0)
  L-alanine = D-alanine [RHEA:20249]
